Aminosugar metabolism in Lactobacillus ultunensis DSM 16047
Subsystem of AGORA2 Lactobacillus ultunensis DSM 16047, a genome-scale metabolic model of Lactobacillus ultunensis DSM 16047, version 2.01. It holds 9 reactions and 9 genes.
Reactions are grouped by the subsystem they have in other AGORA2 strains.

1. N-Acetylglucosamine-6-Phosphate Deacetylase, EC 3.5.1.25
   N-acetyl-D-glucosamine 6-phosphate(2-) + H2O → Acetate + D-Glucosamine 6-phosphate  (cytoplasm)
   Genes: 525365.3.peg.1964

2. Glucosamine-6-Phosphate Deaminase, EC 3.5.99.6
   D-Glucosamine 6-phosphate + H2O → D-Fructose 6-phosphate + Ammonium  (cytoplasm)
   Genes: 525365.3.peg.1115

3. Glutamine-Fructose-6-Phosphate Transaminase, EC 2.6.1.16
   D-Fructose 6-phosphate + L-glutamine → D-Glucosamine 6-phosphate + L-glutamate  (cytoplasm)
   Genes: 525365.3.9.peg

4. UDP-N-Acetylglucosamine Diphosphorylase, EC 2.7.7.23
   N-Acetyl-D-glucosamine 1-phosphate + H+ + UTP → Diphosphate + UDP-N-acetyl-alpha-D-glucosamine(2-)  (cytoplasm)
   Genes: 525365.3.1672_5_4.peg

5. UDP-N-acetylglucosamine 2-epimerase, EC 5.1.3.14
   UDP-N-acetyl-alpha-D-glucosamine(2-) ⇌ UDP-N-acetyl-D-mannosamine  (cytoplasm)
   Genes: 525365.3.peg.675 or 525365.3.peg.951

6. beta-1,4-N-acetylmannosaminyltransferase, EC 2.4.1.187
   UDP-N-acetyl-D-mannosamine + Undecaprenyl diphospho N-acetyl-glucosamine ⇌ N-Acetyl-beta-D-mannosaminyl-1,4-N-acetyl-D- glucosaminyldiphosphoundecaprenol + H+ + UDP  (cytoplasm)
   Genes: 525365.3.peg.572

7. UDP-N-acetyl-D-glucosamine 2-epimerase (Hydrolysis), EC 3.2.1.183, 5.1.3.14, 5.1.3.7
   H2O + UDP-N-acetyl-alpha-D-glucosamine(2-) ⇌ N-acetyl-D-mannosamine + H+ + UDP  (cytoplasm)
   Genes: 525365.3.peg.675 or 525365.3.peg.951

8. UDP-N-Acetylglucosamine 4-Epimerase, EC 5.1.3.7
   UDP-N-acetyl-alpha-D-glucosamine(2-) ⇌ UDP-N-acetyl-D-galactosamine(2-)  (cytoplasm)
   Genes: 525365.3.peg.1474

9. UDP-N-acetylglucosamine 1-carboxyvinyltransferase (EC 2.5.1.7)
   Phosphoenolpyruvate + UDP-N-acetyl-alpha-D-glucosamine(2-) ⇌ phosphate + UDP-N-acetyl-3-O-(1-carboxyvinyl)-D-glucosamine  (cytoplasm)
   Genes: 525365.3.peg.1688